Regulon: Migut.D02232 targets
Species: Mimulus guttatus
Database: PlantRegMap
Method: promoter motif matches that lie in conserved elements or pass the FunTFBS conservation filter

Targets with a functional binding site (FunTFBS) (10):
Migut.D01088, Migut.E00396, Migut.G00774, Migut.G01248, Migut.H00910, Migut.H02251, Migut.J01327, Migut.M01207, Migut.O00410, Migut.O00584

Targets with a motif in a conserved element (45):
Migut.A00474, Migut.A00475, Migut.A00878, Migut.B00025, Migut.B01023, Migut.C00544, Migut.C00860, Migut.C00930, Migut.D00727, Migut.D01377, Migut.D01424, Migut.D01433, Migut.D02231, Migut.D02259, Migut.E00671, Migut.E00672, Migut.E00836, Migut.E01020, Migut.F00198, Migut.F00762, Migut.F01026, Migut.F01410, Migut.G00019, Migut.G00040, Migut.G00960,
Migut.G00961, Migut.G00962, Migut.H02242, Migut.H02358, Migut.I00859, Migut.J00388, Migut.J00475, Migut.J01535, Migut.K01050, Migut.K01214, Migut.K01329, Migut.L00097, Migut.L01241, Migut.L01303, Migut.M00109, Migut.M00295, Migut.N00983, Migut.N01024, Migut.N02416, Migut.O00478
